CRISPR-Cas system in Nannocystis poenicansa FL3

Genome GCF_026965555.1 (Myxococcota); 1 of 46 orthologous groups present.

- Csa3, CRISPR-associated protein Csa3, CARF domain (COG3415): O0S08_RS00250 (WP_308477865.1, 368 aa), O0S08_RS05620 (WP_308477869.1, 368 aa), O0S08_RS06140 (WP_269032844.1, 348 aa), O0S08_RS10895 (WP_269037968.1, 348 aa)
Not found in this genome: Cas3 (COG1203), Csm5 (COG1332), Cmr4 (COG1336), Csm3 (COG1337), Cas2 (COG1343), Cas10 (COG1353), Cmr1 (COG1367), Csm2 (COG1421), Cas4 (COG1468), Csx1 (COG1517), Cas1 (COG1518), Csm4 (COG1567), Cas6 (COG1583), Cmr6 (COG1604), Cas5 (COG1688), Cmr3 (COG1769), Cas7 (COG1857), Cas3 (COG2254), Cmr5 (COG3337), Cas9 (COG3513), Cas7 (COG3649), Csm6 (COG4006), Cas4 (COG4343), Cas6a (COG5551), Cas10d (COG5930), Cas12a (COG5931), Cas3f (COG5932), Cas5f (COG5933), Cas6e (COG5934), Cas6f (COG5935), Cas7f (COG5936), Cas8a4 (COG5937), Cas8b1 (COG5938), Cas8b2 (COG5939), Cas8b3 (COG5940), Cas8c (COG5941), Cas8e (COG5942), Cas8f (COG5943), Cas8g1 (COG5944), Csb1gr7 (COG5945), Csb5gr5 (COG5946), Csc1gr5 (COG5947), Csc2gr7 (COG5948), Cse2gr11 (COG5949), Csx10gr5 (COG5950)
